# Amino acid metabolism > shikimate group amino acid biosynthesis > tryptophan > indole-3-glycerol phosphate synthase

Organism: Cucumis sativus
Source: MapMan bin assignment (MapMan store resource 536)

Genes assigned to this bin (1):
- csav3_7g002440

Identifier: 4.5.3.4
Parent bin: Amino acid metabolism > shikimate group amino acid biosynthesis > tryptophan
